Organism: Tarenaya hassleriana
Source: PlantRegMap
Method: promoter motif matches that lie in conserved elements or pass the FunTFBS conservation filter

Targets with a functional binding site (FunTFBS) (192):
LOC104798463, LOC104799298, LOC104799342, LOC104799546, LOC104799547, LOC104799711, LOC104799907, LOC104800129, LOC104800203, LOC104800687, LOC104801095, LOC104801319, LOC104801320, LOC104801793, LOC104801809, LOC104802258, LOC104802421, LOC104802629, LOC104802704, LOC104802914, LOC104803090, LOC104803326, LOC104803382, LOC104803391, LOC104803575,
LOC104804112, LOC104804115, LOC104804251, LOC104804256, LOC104804339, LOC104804353, LOC104804797, LOC104804816, LOC104805155, LOC104805233, LOC104805291, LOC104805305, LOC104805312, LOC104805507, LOC104805513, LOC104805566, LOC104805624, LOC104805815, LOC104805892, LOC104806387, LOC104806499, LOC104806526, LOC104806552, LOC104806756, LOC104806758,
LOC104807060, LOC104807191, LOC104807547, LOC104807553, LOC104807564, LOC104807771, LOC104807843, LOC104808070, LOC104808103, LOC104808104, LOC104808109, LOC104808344, LOC104809074, LOC104809296, LOC104809307, LOC104809535, LOC104810067, LOC104810527, LOC104810716, LOC104810717, LOC104810751, LOC104810753, LOC104810812, LOC104810981, LOC104811030,
LOC104811421, LOC104811501, LOC104811601, LOC104811706, LOC104811804, LOC104811805, LOC104811880, LOC104812081, LOC104812109, LOC104812255, LOC104812299, LOC104812424, LOC104812629, LOC104812631, LOC104812680, LOC104812692, LOC104812709, LOC104812717, LOC104812842, LOC104812845, LOC104812956, LOC104813011, LOC104813086, LOC104813226, LOC104813619,
LOC104813629, LOC104813635, LOC104813656, LOC104813657, LOC104813667, LOC104813887, LOC104813929, LOC104813967, LOC104813971, LOC104813972, LOC104813987, LOC104814269, LOC104814343, LOC104814453, LOC104814779, LOC104814809, LOC104814838, LOC104814987, LOC104815080, LOC104815119, LOC104815470, LOC104815603, LOC104815781, LOC104815812, LOC104815983,
LOC104816082, LOC104816182, LOC104816203, LOC104816293, LOC104816437, LOC104816650, LOC104816830, LOC104817606, LOC104817607, LOC104817812, LOC104817845, LOC104818040, LOC104818046, LOC104818075, LOC104818530, LOC104818679, LOC104818853, LOC104818974, LOC104818976, LOC104819208, LOC104819867, LOC104820062, LOC104820298, LOC104820299, LOC104820666,
LOC104820667, LOC104820785, LOC104820873, LOC104820952, LOC104821071, LOC104821230, LOC104821708, LOC104821815, LOC104821910, LOC104821954, LOC104821955, LOC104822426, LOC104822460, LOC104822466, LOC104822999, LOC104823070, LOC104823683, LOC104823722, LOC104824085, LOC104824223, LOC104824302, LOC104824570, LOC104824793, LOC104824900, LOC104825001,
LOC104825007, LOC104825334, LOC104825867, LOC104826061, LOC104826717, LOC104826784, LOC104827155, LOC104827172, LOC104827328, LOC104827338, LOC104827492, LOC104827545, LOC104827641, LOC104827750, TRNAG-GCC, TRNAL-CAG, TRNAV-CAC

Targets with a motif in a conserved element (581):
LOC104798353, LOC104798354, LOC104798357, LOC104798461, LOC104798471, LOC104798510, LOC104798576, LOC104798583, LOC104798717, LOC104798966, LOC104799025, LOC104799153, LOC104799199, LOC104799212, LOC104799271, LOC104799328, LOC104799329, LOC104799336, LOC104799345, LOC104799393, LOC104799402, LOC104799500, LOC104799600, LOC104799722, LOC104799846,
LOC104799852, LOC104799903, LOC104799916, LOC104799966, LOC104799974, LOC104800009, LOC104800115, LOC104800119, LOC104800177, LOC104800206, LOC104800209, LOC104800218, LOC104800240, LOC104800262, LOC104800580, LOC104800595, LOC104800652, LOC104800700, LOC104800724, LOC104800727, LOC104800735, LOC104800742, LOC104800757, LOC104800813, LOC104800866,
LOC104800868, LOC104800996, LOC104801022, LOC104801112, LOC104801170, LOC104801178, LOC104801398, LOC104801425, LOC104801433, LOC104801478, LOC104801935, LOC104801992, LOC104802013, LOC104802027, LOC104802063, LOC104802082, LOC104802109, LOC104802110, LOC104802120, LOC104802166, LOC104802167, LOC104802195, LOC104802251, LOC104802394, LOC104802471,
LOC104802538, LOC104802600, LOC104802605, LOC104802618, LOC104802775, LOC104802833, LOC104802910, LOC104802919, LOC104802930, LOC104802933, LOC104802935, LOC104802937, LOC104802973, LOC104803022, LOC104803101, LOC104803125, LOC104803208, LOC104803214, LOC104803249, LOC104803252, LOC104803498, LOC104803557, LOC104803671, LOC104803734, LOC104803835,
LOC104803840, LOC104803883, LOC104803899, LOC104803929, LOC104803984, LOC104803995, LOC104804014, LOC104804123, LOC104804176, LOC104804230, LOC104804270, LOC104804374, LOC104804376, LOC104804546, LOC104804622, LOC104804646, LOC104804869, LOC104804971, LOC104804992, LOC104805133, LOC104805172, LOC104805199, LOC104805210, LOC104805324, LOC104805331,
LOC104805390, LOC104805411, LOC104805416, LOC104805444, LOC104805471, LOC104805483, LOC104805558, LOC104805559, LOC104805579, LOC104805648, LOC104805651, LOC104805680, LOC104805770, LOC104805870, LOC104805872, LOC104805930, LOC104805958, LOC104805981, LOC104805983, LOC104805994, LOC104806105, LOC104806488, LOC104806520, LOC104806550, LOC104806670,
LOC104806681, LOC104806694, LOC104806705, LOC104806835, LOC104806855, LOC104806868, LOC104806920, LOC104806921, LOC104806953, LOC104807040, LOC104807061, LOC104807064, LOC104807068, LOC104807127, LOC104807270, LOC104807278, LOC104807393, LOC104807483, LOC104807486, LOC104807521, LOC104807526, LOC104807686, LOC104807703, LOC104807769, LOC104807886,
LOC104807917, LOC104807936, LOC104808089, LOC104808227, LOC104808535, LOC104808592, LOC104808612, LOC104808697, LOC104808731, LOC104808848, LOC104808873, LOC104808897, LOC104808965, LOC104809068, LOC104809088, LOC104809201, LOC104809231, LOC104809256, LOC104809291, LOC104809423, LOC104809540, LOC104809551, LOC104809587, LOC104809606, LOC104809617,
LOC104809618, LOC104809733, LOC104809736, LOC104809831, LOC104809832, LOC104809834, LOC104809910, LOC104809911, LOC104809970, LOC104809972, LOC104809983, LOC104810007, LOC104810068, LOC104810102, LOC104810109, LOC104810209, LOC104810318, LOC104810357, LOC104810375, LOC104810406, LOC104810412, LOC104810461, LOC104810503, LOC104810557, LOC104810631,
LOC104810705, LOC104810710, LOC104810713, LOC104810765, LOC104810771, LOC104810816, LOC104810871, LOC104810873, LOC104810883, LOC104810884, LOC104810889, LOC104810955, LOC104811073, LOC104811169, LOC104811178, LOC104811203, LOC104811220, LOC104811295, LOC104811394, LOC104811427, LOC104811434, LOC104811521, LOC104811538, LOC104811578, LOC104811620,
LOC104811693, LOC104811699, LOC104811700, LOC104811733, LOC104811741, LOC104811821, LOC104811908, LOC104811982, LOC104812075, LOC104812096, LOC104812179, LOC104812274, LOC104812276, LOC104812305, LOC104812311, LOC104812327, LOC104812329, LOC104812349, LOC104812353, LOC104812373, LOC104812402, LOC104812439, LOC104812506, LOC104812575, LOC104812588,
LOC104812615, LOC104812616, LOC104812703, LOC104812768, LOC104812797, LOC104812834, LOC104812855, LOC104812962, LOC104813014, LOC104813015, LOC104813204, LOC104813394, LOC104813396, LOC104813422, LOC104813579, LOC104813594, LOC104813624, LOC104813639, LOC104813652, LOC104813693, LOC104813834, LOC104813857, LOC104813861, LOC104814011, LOC104814077,
LOC104814103, LOC104814157, LOC104814167, LOC104814187, LOC104814188, LOC104814304, LOC104814430, LOC104814527, LOC104814542, LOC104814565, LOC104814590, LOC104814621, LOC104814706, LOC104814737, LOC104814832, LOC104814911, LOC104814933, LOC104814977, LOC104814978, LOC104815031, LOC104815103, LOC104815227, LOC104815359, LOC104815393, LOC104815396,
LOC104815487, LOC104815496, LOC104815573, LOC104815583, LOC104815629, LOC104815851, LOC104815900, LOC104815961, LOC104816131, LOC104816252, LOC104816255, LOC104816313, LOC104816314, LOC104816333, LOC104816337, LOC104816360, LOC104816410, LOC104816418, LOC104816426, LOC104816482, LOC104816574, LOC104816575, LOC104816581, LOC104816622, LOC104816909,
LOC104816948, LOC104817026, LOC104817036, LOC104817235, LOC104817253, LOC104817268, LOC104817270, LOC104817281, LOC104817282, LOC104817303, LOC104817305, LOC104817365, LOC104817388, LOC104817442, LOC104817528, LOC104817622, LOC104817716, LOC104817730, LOC104817869, LOC104817966, LOC104818114, LOC104818162, LOC104818224, LOC104818277, LOC104818287,
LOC104818298, LOC104818340, LOC104818369, LOC104818370, LOC104818406, LOC104818517, LOC104818593, LOC104818594, LOC104818622, LOC104818683, LOC104818731, LOC104818736, LOC104818752, LOC104818756, LOC104818911, LOC104818914, LOC104818970, LOC104819007, LOC104819019, LOC104819035, LOC104819098, LOC104819138, LOC104819171, LOC104819179, LOC104819200,
LOC104819222, LOC104819296, LOC104819323, LOC104819328, LOC104819343, LOC104819357, LOC104819407, LOC104819441, LOC104819507, LOC104819577, LOC104819599, LOC104819798, LOC104819822, LOC104819847, LOC104819863, LOC104819972, LOC104820097, LOC104820123, LOC104820174, LOC104820267, LOC104820274, LOC104820275, LOC104820305, LOC104820340, LOC104820375,
LOC104820376, LOC104820390, LOC104820415, LOC104820476, LOC104820531, LOC104820649, LOC104820766, LOC104820871, LOC104820895, LOC104820897, LOC104820944, LOC104820945, LOC104820965, LOC104820993, LOC104820994, LOC104821033, LOC104821046, LOC104821059, LOC104821063, LOC104821086, LOC104821134, LOC104821250, LOC104821295, LOC104821305, LOC104821493,
LOC104821545, LOC104821670, LOC104821740, LOC104821792, LOC104821932, LOC104821950, LOC104822086, LOC104822246, LOC104822251, LOC104822288, LOC104822326, LOC104822330, LOC104822374, LOC104822387, LOC104822450, LOC104822523, LOC104822570, LOC104822579, LOC104822605, LOC104822610, LOC104822656, LOC104822753, LOC104822809, LOC104822850, LOC104822879,
LOC104822994, LOC104823150, LOC104823168, LOC104823203, LOC104823205, LOC104823206, LOC104823210, LOC104823215, LOC104823241, LOC104823272, LOC104823324, LOC104823389, LOC104823456, LOC104823486, LOC104823655, LOC104823686, LOC104823723, LOC104823756, LOC104823894, LOC104823993, LOC104824058, LOC104824060, LOC104824126, LOC104824178, LOC104824256,
LOC104824303, LOC104824317, LOC104824322, LOC104824365, LOC104824384, LOC104824412, LOC104824413, LOC104824439, LOC104824453, LOC104824525, LOC104824736, LOC104824838, LOC104825056, LOC104825159, LOC104825315, LOC104825316, LOC104825381, LOC104825389, LOC104825407, LOC104825496, LOC104825546, LOC104825579, LOC104825860, LOC104825910, LOC104825920,
LOC104825943, LOC104825988, LOC104826033, LOC104826168, LOC104826176, LOC104826180, LOC104826212, LOC104826213, LOC104826247, LOC104826280, LOC104826288, LOC104826334, LOC104826402, LOC104826466, LOC104826493, LOC104826515, LOC104826622, LOC104826628, LOC104826629, LOC104826888, LOC104826897, LOC104826920, LOC104826984, LOC104826990, LOC104827016,
LOC104827018, LOC104827056, LOC104827069, LOC104827092, LOC104827131, LOC104827199, LOC104827221, LOC104827228, LOC104827254, LOC104827335, LOC104827414, LOC104827498, LOC104827510, LOC104827524, LOC104827621, LOC104827695, LOC104827721, LOC104827730, TRNAC-GCA, TRNAD-GUC, TRNAE-CUC, TRNAE-UUC, TRNAF-GAA, TRNAG-UCC, TRNAI-AAU,
TRNAK-UUU, TRNAL-AAG, TRNAP-UGG, TRNAR-ACG, TRNAR-UCU, TRNAY-GUA

Regulon: LOC104820437 targets
Product: transcription factor PIF3-like
